Organism: Psophia crepitans. Proteins placed by automatic annotation (unreviewed entries).

Member: tRNA(Phe) 7-[(3-amino-3-carboxypropyl)-4-demethylwyosine(37)-N(4)]-methyltransferase (EC 2.1.1.282). Genes: Tyw3 (PSOCRE_R14265, A0A7K9XK62)
  4-demethyl-7-[(3S)-3-amino-3-carboxypropyl]wyosine(37) in tRNA(Phe) + S-adenosyl-L-methionine = 7-[(3S)-3-amino-3-carboxypropyl]wyosine(37) in tRNA(Phe) + S-adenosyl-L-homocysteine + H(+) [RHEA:36635]

Pathway: wybutosine-tRNA(Phe) biosynthesis (trna modification) in Psophia crepitans.
